A KEGG organism pathway
Organism: Helicobacter bizzozeronii (Prokaryotes > Bacteria > Campylobacterota > Helicobacter)
Projected from a reference pathway through KEGG orthologs, so not all of it need apply to this organism.

Genes:
- HBZC1_16540: Arginase [K01476; EC 3.5.3.1]
- HBZC1_05400: ubiquinol-cytochrome C reductase iron-sulfur subunit [K00411; EC 7.1.1.8]

This pathway is Efferocytosis - Helicobacter bizzozeronii.
KEGG pathway hbi04148
Class: Cellular Processes > Transport and catabolism
